Organism: Mus musculus (translated from human by orthology)
Evidence: text mining, prediction, high-throughput screens or automatic expansion of pathway diagrams; not curated as such by hand

Text-mined or predicted regulation:
Transcription factors without a cited paper, each regulates transcription of [this gene product]: Cebpa, Ctcf, Egr1, Esr1, Ets1, Foxa1, Gata3, Hnf4a [PAZAR, DoRothEA confidence D]; Klf13, Mbd1, Mbd2, Zc3h8 [ReMap, DoRothEA confidence D]; Srf [ENCODE-proximal]; Tfap2c [JASPAR, PAZAR, DoRothEA confidence C]; Znf263 [ARACNe-GTEx, PAZAR, DoRothEA confidence D]

Target: Ogfod3
Identifier: Q9D136
Protein name: 2-oxoglutarate and iron-dependent oxygenase domain-containing protein 3